Organism: Fodinibius roseus. Proteins placed by automatic annotation (unreviewed entries).

Sub-pathway: FAD from FMN
Step 1 of 1: FAD synthase (EC 2.7.7.2); riboflavin kinase (EC 2.7.1.26). Genes: SAMN05443144_101249 (A0A1M4TAL4)
  FMN + ATP + H(+) = FAD + diphosphate [RHEA:17237]
  riboflavin + ATP = FMN + ADP + H(+) [RHEA:14357]

Pathway: FAD biosynthesis (cofactor biosynthesis) in Fodinibius roseus.
